Pyruvate oxidation in Yinghuangia ASG 101

Genome GCF_021165735.1 (Actinomycetota); 7 of 10 orthologous groups present.

- AcoB, Pyruvate/2-oxoglutarate/acetoin dehydrogenase complex, dehydrogenase (E1) component, beta subunit (COG0022; EC 1.2.4.1): LO772_RS17350 (WP_231779597.1, 322 aa)
  N(6)-[(R)-lipoyl]-L-lysyl-[protein] + pyruvate + H(+) = N(6)-[(R)-S(8)-acetyldihydrolipoyl]-L-lysyl-[protein] + CO2
- AceF, Pyruvate/2-oxoglutarate dehydrogenase complex, dihydrolipoamide acyltransferase (E2) component (COG0508; EC 2.3.1.12): LO772_RS02025 (WP_231776568.1, 309 aa), LO772_RS17345 (WP_231779312.1, 498 aa), LO772_RS22200 (WP_231779674.1, 1259 aa), LO772_RS24095 (WP_231774117.1, 592 aa)
  N(6)-[(R)-dihydrolipoyl]-L-lysyl-[protein] + acetyl-CoA = N(6)-[(R)-S(8)-acetyldihydrolipoyl]-L-lysyl-[protein] + CoA
- PorA, Pyruvate:ferredoxin oxidoreductase or related 2-oxoacid:ferredoxin oxidoreductase, alpha subunit (COG0674; EC 1.2.7.1): LO772_RS14470 (WP_231778817.1, 620 aa)
  2 oxidized [2Fe-2S]-[ferredoxin] + pyruvate + CoA = 2 reduced [2Fe-2S]-[ferredoxin] + acetyl-CoA + CO2 + H(+)
- PorB, Pyruvate:ferredoxin oxidoreductase or related 2-oxoacid:ferredoxin oxidoreductase, beta subunit (COG1013; EC 1.2.7.1): LO772_RS14475 (WP_231778818.1, 359 aa)
  2 oxidized [2Fe-2S]-[ferredoxin] + pyruvate + CoA = 2 reduced [2Fe-2S]-[ferredoxin] + acetyl-CoA + CO2 + H(+)
- PorG, Pyruvate:ferredoxin oxidoreductase or related 2-oxoacid:ferredoxin oxidoreductase, gamma subunit (COG1014; EC 1.2.7.1): LO772_RS02260 (WP_231776613.1, 1170 aa), LO772_RS14470 (WP_231778817.1, 620 aa)
  2 oxidized [2Fe-2S]-[ferredoxin] + pyruvate + CoA = 2 reduced [2Fe-2S]-[ferredoxin] + acetyl-CoA + CO2 + H(+)
- AcoA, TPP-dependent pyruvate or acetoin dehydrogenase subunit alpha (COG1071; EC 1.2.4.1): LO772_RS17355 (WP_231779313.1, 390 aa)
  N(6)-[(R)-lipoyl]-L-lysyl-[protein] + pyruvate + H(+) = N(6)-[(R)-S(8)-acetyldihydrolipoyl]-L-lysyl-[protein] + CO2
- AceE, Pyruvate dehydrogenase complex, dehydrogenase (E1) component (COG2609; EC 1.2.4.1): LO772_RS11050 (WP_231778230.1, 916 aa)
  N(6)-[(R)-lipoyl]-L-lysyl-[protein] + pyruvate + H(+) = N(6)-[(R)-S(8)-acetyldihydrolipoyl]-L-lysyl-[protein] + CO2
Not found in this genome: PorD (COG1144), PflD (COG1882), PDC1 (COG3961)
